Staphylococcus aureus CFSAN082783
=================================

Carbohydrate-active enzymes of this genome, by CAZy family (locus or protein name [GenBank protein]).
Taxonomy ID: 1280
Lineage: cellular organisms; Bacteria; Bacillati; Bacillota; Bacilli; Caryophanales; Staphylococcaceae; Staphylococcus
Glycoside Hydrolases (GH) in 14 proteins; GlycosylTransferases (GT) in 22 proteins; Polysaccharide Lyases (PL) in 1 proteins; Carbohydrate Esterases (CE) in 2 proteins; Carbohydrate-Binding Modules (CBM) in 6 proteins

GH1 (2): D1E88_11375 (LacG) [QEN61795.1]; D1E88_01175 [QEN59969.1]
GH13 (2): D1E88_02225 (TreC) [QEN60157.1]; D1E88_07380 [QEN61105.1]
GH32 (1): D1E88_10530 [QEN61653.1]
GH73 (5): D1E88_13810 [QEN62238.1]; D1E88_11975 [QEN62380.1]; D1E88_09435 [QEN61448.1]; D1E88_04880 [QEN60632.1]; D1E88_08740 [QEN61359.1]
GH170 (1): D1E88_00785 [QEN62308.1]
GHnc (3): D1E88_10175 [QEN61588.1]; D1E88_10865 [QEN61708.1]; D1E88_13390 [QEN62160.1]
GT2 (5): D1E88_01130 [QEN59960.1]; D1E88_13925 (PgaC) [QEN62260.1]; D1E88_03550 [QEN60383.1]; D1E88_03210 [QEN60319.1]; D1E88_13360 [QEN62155.1]
GT4 (7): D1E88_07130 (BshA) [QEN61058.1]; D1E88_02820 [QEN60248.1]; D1E88_00640 [QEN59868.1]; D1E88_02815 [QEN60247.1]; D1E88_11450 [QEN61808.1]; D1E88_13830 (GtfA) [QEN62242.1]; D1E88_00490 [QEN59839.1]
GT8 (1): D1E88_13825 (GtfB) [QEN62241.1]
GT26 (1): D1E88_03190 [QEN60315.1]
GT28 (2): D1E88_04680 [QEN60598.1]; D1E88_06925 [QEN61019.1]
GT51 (3): D1E88_09380 [QEN61438.1]; D1E88_07090 [QEN61050.1]; D1E88_08505 [QEN61318.1]
GT119 (2): D1E88_05210 [QEN60696.1]; D1E88_10805 [QEN61699.1]
GTnc (1): D1E88_00620 [QEN59865.1]
PL8 (1): D1E88_11435 [QEN61805.1]
CE4 (1): D1E88_13935 (IcaB) [QEN62262.1]
CE9 (1): D1E88_03535 (NagA) [QEN60380.1]
CBM50 (4): D1E88_05920 [QEN60829.1]; D1E88_03830 [QEN60438.1]; D1E88_00375 [QEN59819.1]; D1E88_07260 (EbpS) [QEN61081.1]
CBM50+CBM50 (1): D1E88_03340 [QEN60344.1]
CBM50+CBM50+CBM50 (1): D1E88_02170 [QEN60147.1]